A KEGG organism pathway
Organism: Planococcus sp. Y42 (Prokaryotes > Bacteria > Bacilli > Planococcus)
The steps and any description are KEGG's general ones. This genome's genes are matched to them by orthology.

[Genes]
B0X71_13205: undecaprenyl-phosphate alpha-N-acetylglucosaminyl 1-phosphate transferase [K02851; EC 2.7.8.33, 2.7.8.35]
B0X71_00470: serine O-acetyltransferase [K00640; EC 2.3.1.30]

The pathway described above: Exopolysaccharide biosynthesis - Planococcus sp. Y42
KEGG pathway pmar00543
Class: Metabolism > Glycan biosynthesis and metabolism
